Organism: Zasmidium cellare ATCC 36951. Proteins placed by automatic annotation (unreviewed entries).

Member: galactokinase (EC 2.7.1.6). Genes: M409DRAFT_36474 (A0A6A6CR17)
  alpha-D-galactose + ATP = alpha-D-galactose 1-phosphate + ADP + H(+) [RHEA:13553]
Member: UDP-glucose--hexose-1-phosphate uridylyltransferase (EC 2.7.7.12). Genes: M409DRAFT_30204 (A0A6A6BZ55)
  alpha-D-galactose 1-phosphate + UDP-alpha-D-glucose = alpha-D-glucose 1-phosphate + UDP-alpha-D-galactose [RHEA:13989]
Member: UDP-glucose 4-epimerase (EC 5.1.3.2). Genes: M409DRAFT_24886 (A0A6A6CD25)
  UDP-alpha-D-glucose = UDP-alpha-D-galactose [RHEA:22168]

Pathway: galactose metabolism (carbohydrate metabolism) in Zasmidium cellare ATCC 36951.
